Organism: Embleya hyalina. Proteins placed by automatic annotation (unreviewed entries).

Sub-pathway: heme O from protoheme
Step 1 of 1: heme o synthase (EC 2.5.1.141). Genes: ctaB (EHYA_07237, A0A401YYF5)
  heme b + (2E,6E)-farnesyl diphosphate + H2O = Fe(II)-heme o + diphosphate [RHEA:28070]

Pathway: heme O biosynthesis (porphyrin-containing compound metabolism) in Embleya hyalina.
